Organism: Chlamydomonas reinhardtii
Source: MapMan bin assignment (PLAZA 5.0)

Genes assigned to this bin (1):
- CHLRE_02g078885v5 (uncharacterized protein)

MapMan bin: Protein translocation > nucleus > nucleocytoplasmic transport > cargo receptor activities > import karyopherin (KA120)
Identifier: 23.5.1.2.7
Parent bin: Protein translocation > nucleus > nucleocytoplasmic transport > cargo receptor activities
